Protein homeostasis > proteolysis > metallopeptidase activities > FtsH endopeptidase activities > FtsH mitochondrial protease complexes > FtsH3/10 matrix-AAA protease heterodimers
Sequoiadendron giganteum, MapMan bin assignment (PLAZA 5.0)

Identifier: 19.4.5.8.1.2
Parent bin: Protein homeostasis > proteolysis > metallopeptidase activities > FtsH endopeptidase activities > FtsH mitochondrial protease complexes
Child terms with annotated genes: Protein homeostasis > proteolysis > metallopeptidase activities > FtsH endopeptidase activities > FtsH mitochondrial protease complexes > FtsH3/10 matrix-AAA protease heterodimers > component Fts3/10 (1); Protein homeostasis > proteolysis > metallopeptidase activities > FtsH endopeptidase activities > FtsH mitochondrial protease complexes > FtsH3/10 matrix-AAA protease heterodimers > component prohibitin (1)

Protein homeostasis > proteolysis > metallopeptidase activities > FtsH endopeptidase activities > FtsH mitochondrial protease complexes > FtsH3/10 matrix-AAA protease heterodimers > component Fts3/10 (1):
SEGI_12855

Protein homeostasis > proteolysis > metallopeptidase activities > FtsH endopeptidase activities > FtsH mitochondrial protease complexes > FtsH3/10 matrix-AAA protease heterodimers > component prohibitin (1):
SEGI_25944
